722731.3 (emmamglass/ProbioticsAndWomensHealth): Nicotinate and nicotinamide metabolism
Organism: Mycobacterium shigaense
20 reactions and 28 genes.
The model file names no subsystems; reactions are grouped by the subsystem or pathway that their identifiers have in BiGG, VMH, KEGG or MetaCyc, so a group may be only a fragment of its pathway.
Gene identifiers with a prefix, such as amo:Anamo_1755, appear to be sequence matches in KEGG and can belong to other species.

1. 2,3-Dimethylmalate pyruvate-lyase (rxn00987_c), EC 4.1.3.32
   2,3-Dimethylmalate <=> Propionate + Pyruvate  (cytosol)
   Genes: amo:Anamo_1755 or amq:AMETH_3328 or pseq:AD006_17330

2. Nad(P)(+) Transhydrogenase (B-Specific) (rxn32580_c), EC 1.6.1.1, 1.6.1.2, 1.6.1.3
   NAD + NADPH <=> NADH + NADP  (cytosol)
   Genes: mshg:MSG_00315 or mshg:MSG_01816 or mshg:MSG_00316 or mshg:MSG_00317

3. NAD diphosphatase (rxn38181_c), EC 3.6.1.22, 3.6.1.9
   H2O + NAD => AMP + 2 H+ + Nicotinamide ribonucleotide  (cytosol)
   Genes: mshg:MSG_01275 or mpa:MAP_3299c

4. Atp:Nicotinamide-Nucleotide Adenylyltransferase, Nucleus (rxn35311_c), EC 2.7.7.1, 2.7.7.18
   Nicotinamide ribonucleotide + ATP <=> NAD + PPi  (cytosol)
   Genes: gsn:YC6258_02135 or mul:MUL_3692 or mshg:MSG_03422

5. Nicotinamide ribonucleotide phosphohydrolase (rxn30860_c), EC 3.1.3.5
   H2O + Nicotinamide ribonucleotide <=> Phosphate + N-Ribosylnicotinamide  (cytosol)
   Genes: bana:BARAN1_0251

6. N-Ribosylnicotinamide:orthophosphate ribosyltransferase (rxn01646_c), EC 2.4.2.1
   N-Ribosylnicotinamide + Phosphate <=> Nicotinamide + H+ + Ribose 1-phosphate  (cytosol)
   Genes: mshg:MSG_01127

7. Nicotinamidase (rxn38280_c), EC 3.5.1.19, 3.5.1.4
   H2O + Nicotinamide <=> NH3 + Niacin  (cytosol)
   Genes: mshg:MSG_02919

8. Nicotinate Phosphoribosyltransferase (rxn31946_c), EC 2.4.2.11
   Nicotinate ribonucleotide + PPi <=> Niacin + PRPP  (cytosol)
   Genes: aaxa:NCTC10138_01451 or mshg:MSG_03639

9. Nicotinate D-ribonucleoside:orthophosphate ribosyltransferase (rxn01647_c), EC 2.4.2.1
   Nicotinate D-ribonucleoside + Phosphate <=> H+ + Niacin + Ribose 1-phosphate  (cytosol)
   Genes: mshg:MSG_01127

10. N-ribosylnicotinamide ribohydrolase (rxn15165_c), EC 3.2.2.-, 3.2.2.1
   H2O + N-Ribosylnicotinamide => beta-D-Ribofuranose + H+ + Nicotinamide  (cytosol)
   Genes: mshg:MSG_01054

11. Nicotinamide-D-ribonucleotide amidohydrolase (rxn01669_c), EC 3.5.1.42
   H2O + Nicotinamide ribonucleotide <=> NH3 + Nicotinate ribonucleotide  (cytosol)
   Genes: mshg:MSG_02690

12. Atp:Nicotinamide-Nucleotide Adenylyltransferase, Nucleus (rxn35310_c), EC 2.7.7.1, 2.7.7.18
   ATP + Nicotinate ribonucleotide => Deamido-NAD + PPi  (cytosol)
   Genes: gsn:YC6258_02135 or mul:MUL_3692 or mshg:MSG_03422

13. Deamino-NAD+ nucleotidohydrolase (rxn02154_c), EC 3.6.1.22, 3.6.1.9
   H2O + Deamido-NAD <=> AMP + 2 H+ + Nicotinate ribonucleotide  (cytosol)
   Genes: mshg:MSG_01275 or mpa:MAP_3299c

14. Nicotinate D-ribonucleotide phosphohydrolase (rxn02400_c), EC 3.1.3.5
   H2O + Nicotinate ribonucleotide => Phosphate + Nicotinate D-ribonucleoside  (cytosol)
   Genes: bana:BARAN1_0251

15. Nad(+) Synthase (Glutamine-Hydrolysing) (rxn33083_c), EC 6.3.5.1
   H2O + ATP + L-Glutamine + Deamido-NAD => NAD + PPi + AMP + L-Glutamate + 2 H+  (cytosol)
   Genes: mshg:MSG_03435 or achr:C2U31_17585

16. L-Aspartate Oxidase (rxn20003_c), EC 1.4.3.16
   O2 + L-Aspartate => Iminoaspartate + H2O2  (cytosol)
   Genes: mshg:MSG_02252

17. L-aspartate:NADP+ oxidoreductase (deaminating) (rxn05117_c), EC 1.4.1.21
   NADP + L-Aspartate <=> NADPH + H+ + Iminoaspartate  (cytosol)
   Genes: mshg:MSG_04191 or ldn:H9L06_04415

18. L-aspartate:NAD+ oxidoreductase (deaminating) (rxn05119_c), EC 1.4.1.21
   NAD + L-Aspartate <=> NADH + H+ + Iminoaspartate  (cytosol)
   Genes: mshg:MSG_04191 or ldn:H9L06_04415

19. Quinolinate Synthase (rxn20661_c), EC 2.5.1.72
   Glycerone-phosphate + Iminoaspartate => Quinolinate + 2 H2O + Phosphate + H+  (cytosol)
   Genes: saga:M5M_19155 or mshg:MSG_02251

20. Rxnbwi-19.X (rxn38696_c), EC 2.7.1.23
   ATP + NAD <=> NADP + ADP + H+  (cytosol)
   Genes: ams:AMIS_66040 or mshg:MSG_02367

Genes: aaxa:NCTC10138_01451, mshg:MSG_03639, amo:Anamo_1755, amq:AMETH_3328, pseq:AD006_17330, mshg:MSG_01127, mshg:MSG_00315, mshg:MSG_01816, mshg:MSG_00316, mshg:MSG_00317, gsn:YC6258_02135, mul:MUL_3692, mshg:MSG_03422, mshg:MSG_01275, mpa:MAP_3299c, mshg:MSG_02252, mshg:MSG_01054, mshg:MSG_02919, mshg:MSG_04191, ldn:H9L06_04415, bana:BARAN1_0251, mshg:MSG_02690, saga:M5M_19155, mshg:MSG_02251, mshg:MSG_03435, achr:C2U31_17585, ams:AMIS_66040, mshg:MSG_02367